Pathway: Sphingolipid metabolism - Sphingobium sp. TKS
KEGG pathway spht00600
Organism: Sphingobium sp. TKS (Prokaryotes > Bacteria > Alphaproteobacteria > Sphingobium)
Genes are placed on KEGG's reference pathway by orthology. The organism may not use every step.
Class: Metabolism > Lipid metabolism

Reactions:
* Palmitoyl-CoA => 3-Dehydrosphinganine. Palmitoyl-CoA + L-Serine <=> 3-Dehydrosphinganine + CoA + CO2 (R01281, EC 2.3.1.50). Catalysed by serine palmitoyltransferase: K426_16515.
* 3-Dehydrosphinganine => Oxidized ceramide. 3-Dehydrosphinganine + Acyl-CoA <=> Oxidized ceramide + CoA (R13552, EC 2.3.1.-). Catalysed by bacterial ceramide synthase: K426_15275.
* Oxidized ceramide <=> Dihydroceramide (R13564, EC 1.-.-.-). Catalysed by ceramide reductase: K426_16400.
